Reactions with no subsystem in Lachancea fermentati (part 2 of 11)
Subsystem of Lachancea_fermentati (Yeast-Species-GEMs, models), a genome-scale metabolic model of Lachancea fermentati. It holds 1877 reactions and 407 genes.

- S-methyl-5-thio-D-ribulose 1-phosphate → 5-(methylsulfanyl)-2,3-dioxopentyl phosphate + H2O in the cytoplasm. 5-methylthio-5-deoxy-D-ribulose 1-phosphate dehydratase, encoded by A0A1G4M719_LACFM.
- 5-diphospho-1D-myo-inositol pentakisphosphate + 2 H+ + phosphate ⇌ 4,5-bis(diphospho)-1D-myo-inositol tetrakisphosphate + H2O in the cytoplasm. 5PP-IP5 pyrophosphorylation to 4,5-PP2-IP4 (EC 2.7.4.21, 2.7.4.24), encoded by A0A1G4MDA1_LACFM.
- 5-diphospho-1D-myo-inositol pentakisphosphate + 2 H+ + phosphate ⇌ 5,6-bis(diphospho)-1D-myo-inositol tetrakisphosphate + H2O in the cytoplasm. 5PP-IP5 pyrophosphorylation to 5,6-PP2-IP4 (EC 2.7.4.21, 2.7.4.24), encoded by A0A1G4MDA1_LACFM.
- 5,6-bis(diphospho)-1D-myo-inositol tetrakisphosphate + 3 H2O → 6 H+ + myo-inositol 1,3,4,5,6-pentakisphosphate + 3 phosphate in the cytoplasm. diphosphoinositol-1,3,4,6-tetrakisphosphate diphosphohydrolase (EC 3.6.1.52, 3.6.1.60), encoded by A0A1G4MCJ6_LACFM.
- myo-inositol 1,3,4,5,6-pentakisphosphate [cytoplasm] ⇌ myo-inositol 1,3,4,5,6-pentakisphosphate [nucleus]. 1D-myo-inositol 1,3,4,5,6-pentakisphosphate diffusion, no gene assigned.
- CoA + H2O → adenosine 3',5'-bismonophosphate + 2 H+ + pantetheine 4'-phosphate in the mitochondrion. acyl carrier protein synthase (EC 2.7.8.7), encoded by A0A1G4MHH2_LACFM.
- adenosine 3',5'-bismonophosphate [cytoplasm] ⇌ adenosine 3',5'-bismonophosphate [mitochondrion]. adenosine 3',5'-bisphosphate transport, encoded by A0A1G4MKM9_LACFM.
- pantetheine 4'-phosphate [cytoplasm] ⇌ pantetheine 4'-phosphate [mitochondrion]. panthetheine 4'-phosphate transport, no gene assigned.
- ATP + H+ + pantetheine 4'-phosphate → 3'-dephospho-CoA + diphosphate in the mitochondrion. panthetheine-phosphate adenylyltransferase, no gene assigned.
- geranylgeranyl diphosphate + isopentenyl diphosphate → diphosphate + pentaprenyl diphosphate in the cytoplasm. geranylgeranyltranstransferase, no gene assigned.
- pentaprenyl diphosphate [cytoplasm] ⇌ pentaprenyl diphosphate [mitochondrion]. pentaprenyl diphosphate transport, no gene assigned.
- 2 glutathione + hydrogen peroxide ⇌ glutathione disulfide + 2 H2O in the mitochondrion. glutathione peroxidase, mitochondria, encoded by A0A1G4MIL1_LACFM.
- CoA + L-2-amino-3-oxobutanoate → acetyl-CoA + L-glycine in the cytoplasm. glycine C-acetyltransferase, no gene assigned.
- heme o + NADH + oxygen → H2O + heme a + NAD in the mitochondrion. heme O monooxygenase (EC 1.18.1.6), encoded by A0A1G4MKB5_LACFM or (A0A1G4MEN5_LACFM and A0A1G4M926_LACFM).
- heme a [mitochondrion] ⇌ heme a [cytoplasm]. heme a transport, no gene assigned.
- hydrogen peroxide + TRX1 → 2 H2O + TRX1 disulphide in the mitochondrion. hydrogen peroxide reductase (thioredoxin) (EC 1.11.1.15), encoded by A0A1G4M7G2_LACFM and A0A1G4M8Y5_LACFM.
- H2O + L-asparagine → ammonium + L-aspartate in the extracellular. L-asparaginase (EC 3.5.1.1), encoded by A0A1G4M6P4_LACFM.
- (S)-lactaldehyde + H2O + NAD → (S)-lactate + 2 H+ + NADH in the cytoplasm. lactaldehyde dehydrogenase, encoded by A0A1G4M8Z4_LACFM or A0A1G4MAI8_LACFM or A0A1G4MIF6_LACFM or A0A1G4MI98_LACFM.
- (S)-lactate [cytoplasm] ⇌ (S)-lactate [mitochondrion]. L-lactate transport, encoded by A0A1G4M8M2_LACFM or A0A1G4M767_LACFM or A0A1G4MGC8_LACFM.
- (S)-lactate + oxygen → acetate + CO2 + H2O in the cytoplasm. (S)-lactate:oxygen 2-oxidoreductase (decarboxylating) (EC 1.13.12.4), encoded by A0A1G4ME87_LACFM or A0A1G4MDY2_LACFM.
- H2O + leukotriene A4 ⇌ (5S,6S)-di-HETE in the cytoplasm. leukotriene A4 hydrolase (EC 3.3.2.6), encoded by A0A1G4MDM5_LACFM.
- H2O + leukotriene A4 ⇌ (5S,6S)-di-HETE in the nucleus. leukotriene A4 hydrolase (EC 3.3.2.6), encoded by A0A1G4MDM5_LACFM.
- H2O + leukotriene A4 ⇌ Delta(6)-trans,Delta(8)-cis-leukotriene B4 in the cytoplasm. leukotriene A4 hydrolase (EC 3.3.2.6), encoded by A0A1G4MDM5_LACFM.
- H2O + leukotriene A4 ⇌ Delta(6)-trans,Delta(8)-cis-leukotriene B4 in the nucleus. leukotriene A4 hydrolase (EC 3.3.2.6), encoded by A0A1G4MDM5_LACFM.
- H2O + leukotriene A4 ⇌ leukotriene B4 in the cytoplasm. leukotriene A4 hydrolase (EC 3.3.2.6), encoded by A0A1G4MDM5_LACFM.
- H2O + leukotriene A4 ⇌ leukotriene B4 in the nucleus. leukotriene A4 hydrolase (EC 3.3.2.6), encoded by A0A1G4MDM5_LACFM.
- H+ [cytoplasm] + NADH [cytoplasm] + ubiquinone-6 [mitochondrion] → NAD [cytoplasm] + ubiquinol-6 [mitochondrion]. NADH dehydrogenase, cytosolic/mitochondrial (EC 1.6.5.9), encoded by A0A1G4MAZ8_LACFM.
- H+ + NADH + ubiquinone-6 → NAD + ubiquinol-6 in the mitochondrion. NADH:ubiquinone oxidoreductase (EC 1.6.5.9), encoded by A0A1G4M704_LACFM. NOTES: added after Gapfilling;
- H2O + UDP → H+ + phosphate + UMP in the Golgi. nucleoside diphosphatase (EC 3.6.1.42), encoded by A0A1G4M8N8_LACFM.
- UMP [cytoplasm] ⇌ UMP [Golgi]. UMP transport, no gene assigned. NOTES: added after Gapfilling (PR #185); MNXR105127
- GDP + H2O → GMP + H+ + phosphate in the Golgi. nucleoside-diphosphatase (GDP), Golgi (EC 3.6.1.42), encoded by A0A1G4M8N8_LACFM.
- GDP-alpha-D-mannose [cytoplasm] + GMP [Golgi] → GDP-alpha-D-mannose [Golgi] + GMP [cytoplasm]. GDP-mannose antiport, encoded by A0A1G4MG73_LACFM.
- GDP-alpha-D-mannose + inositol-P-ceramide A (C24) → GDP + mannosylinositol phosphorylceramide A (C24) in the Golgi. MIPC synthase (EC 2.-.-.-, 2.4.-.-), encoded by A0A1G4MCF9_LACFM and A0A1G4MI43_LACFM.
- mannosylinositol phosphorylceramide A (C24) [Golgi] + 1-phosphatidyl-1D-myo-inositol (1-16:0, 2-16:1) [Golgi membrane] → inositol phosphomannosylinositol phosphoceramide A (C24) [Golgi] + diglyceride (1-16:0, 2-16:1) [Golgi membrane]. inositolphosphotransferase (PI (1-16:0, 2-16:1) MIPC-A (C24)) (EC 2.-.-.-), encoded by Lachancea_fermentati@Seq_2241.
- inositol phosphomannosylinositol phosphoceramide A (C24) [Golgi] → 1.29853 inositol phosphomannosylinositol phosphoceramide backbone [Golgi] + 0.284483 C18:0 chain [cytoplasm] + 0.368644 C24:0 chain [cytoplasm]. inositol phosphomannosylinositol phosphoceramide A (C24) [Golgi] SLIME rxn, no gene assigned. NOTES: pseudo-reaction part of the SLIMEr formalism (PR #112); units in mg/gDWh
- inositol phosphomannosylinositol phosphoceramide backbone [Golgi] → inositol phosphomannosylinositol phosphoceramide backbone [cytoplasm]. inositol phosphomannosylinositol phosphoceramide transport, no gene assigned. NOTES: pseudo-reaction part of the SLIMEr formalism (PR #112); units in mg/gDWh
- 0.00808584 C16:0 chain + 0.0237302 C16:1 chain + 0.00226632 C18:0 chain + 0.00870664 C18:1 chain → lipid chain in the cytoplasm. lipid chain pseudoreaction, no gene assigned. NOTES: pseudo-reaction part of the SLIMEr formalism (PR #112); units in mg/gDWh
- lipid backbone + lipid chain → lipid in the cytoplasm. lipid pseudoreaction - merge, no gene assigned. NOTES: pseudo-reaction part of the SLIMEr formalism (PR #112); units in mg/gDWh
- inositol phosphomannosylinositol phosphoceramide A (C24) [Golgi] ⇌ inositol phosphomannosylinositol phosphoceramide A (C24) [endoplasmic reticulum]. M(IP)2C transport, no gene assigned.
- diglyceride (1-16:0, 2-16:1) [endoplasmic reticulum membrane] ⇌ diglyceride (1-16:0, 2-16:1) [Golgi membrane]. diglyceride (1-16:0, 2-16:1) transport, ER membrane-Golgi membrane, no gene assigned.
- mannosylinositol phosphorylceramide A (C24) [Golgi] + 1-phosphatidyl-1D-myo-inositol (1-16:1, 2-16:1) [Golgi membrane] → inositol phosphomannosylinositol phosphoceramide A (C24) [Golgi] + diglyceride (1-16:1, 2-16:1) [Golgi membrane]. inositolphosphotransferase (PI (1-16:1, 2-16:1) MIPC-A (C24)) (EC 2.-.-.-), encoded by Lachancea_fermentati@Seq_2241.
- diglyceride (1-16:1, 2-16:1) [endoplasmic reticulum membrane] ⇌ diglyceride (1-16:1, 2-16:1) [Golgi membrane]. diglyceride (1-16:1, 2-16:1) transport, ER membrane-Golgi membrane, no gene assigned.
- mannosylinositol phosphorylceramide A (C24) [Golgi] + 1-phosphatidyl-1D-myo-inositol (1-18:0, 2-16:1) [Golgi membrane] → inositol phosphomannosylinositol phosphoceramide A (C24) [Golgi] + diglyceride (1-18:0, 2-16:1) [Golgi membrane]. inositolphosphotransferase (PI (1-18:0, 2-16:1) MIPC-A (C24)) (EC 2.-.-.-), encoded by Lachancea_fermentati@Seq_2241.
- diglyceride (1-18:0, 2-16:1) [endoplasmic reticulum membrane] ⇌ diglyceride (1-18:0, 2-16:1) [Golgi membrane]. diglyceride (1-18:0, 2-16:1) transport, ER membrane-Golgi membrane, no gene assigned.
- mannosylinositol phosphorylceramide A (C24) [Golgi] + 1-phosphatidyl-1D-myo-inositol (1-18:1, 2-16:1) [Golgi membrane] → inositol phosphomannosylinositol phosphoceramide A (C24) [Golgi] + diglyceride (1-18:1, 2-16:1) [Golgi membrane]. inositolphosphotransferase (PI (1-18:1, 2-16:1) MIPC-A (C24)) (EC 2.-.-.-), encoded by Lachancea_fermentati@Seq_2241.
- diglyceride (1-18:1, 2-16:1) [endoplasmic reticulum membrane] ⇌ diglyceride (1-18:1, 2-16:1) [Golgi membrane]. diglyceride (1-18:1, 2-16:1) transport, ER membrane-Golgi membrane, no gene assigned.
- mannosylinositol phosphorylceramide A (C24) [Golgi] + 1-phosphatidyl-1D-myo-inositol (1-16:0, 2-18:1) [Golgi membrane] → inositol phosphomannosylinositol phosphoceramide A (C24) [Golgi] + diglyceride (1-16:0, 2-18:1) [Golgi membrane]. inositolphosphotransferase (PI (1-16:0, 2-18:1) MIPC-A (C24)) (EC 2.-.-.-), encoded by Lachancea_fermentati@Seq_2241.
- diglyceride (1-16:0, 2-18:1) [endoplasmic reticulum membrane] ⇌ diglyceride (1-16:0, 2-18:1) [Golgi membrane]. diglyceride (1-16:0, 2-18:1) transport, ER membrane-Golgi membrane, no gene assigned.
- mannosylinositol phosphorylceramide A (C24) [Golgi] + 1-phosphatidyl-1D-myo-inositol (1-16:1, 2-18:1) [Golgi membrane] → inositol phosphomannosylinositol phosphoceramide A (C24) [Golgi] + diglyceride (1-16:1, 2-18:1) [Golgi membrane]. inositolphosphotransferase (PI (1-16:1, 2-18:1) MIPC-A (C24)) (EC 2.-.-.-), encoded by Lachancea_fermentati@Seq_2241.
- diglyceride (1-16:1, 2-18:1) [endoplasmic reticulum membrane] ⇌ diglyceride (1-16:1, 2-18:1) [Golgi membrane]. diglyceride (1-16:1, 2-18:1) transport, ER membrane-Golgi membrane, no gene assigned.
- mannosylinositol phosphorylceramide A (C24) [Golgi] + 1-phosphatidyl-1D-myo-inositol (1-18:0, 2-18:1) [Golgi membrane] → inositol phosphomannosylinositol phosphoceramide A (C24) [Golgi] + diglyceride (1-18:0, 2-18:1) [Golgi membrane]. inositolphosphotransferase (PI (1-18:0, 2-18:1) MIPC-A (C24)) (EC 2.-.-.-), encoded by Lachancea_fermentati@Seq_2241.
- diglyceride (1-18:0, 2-18:1) [endoplasmic reticulum membrane] ⇌ diglyceride (1-18:0, 2-18:1) [Golgi membrane]. diglyceride (1-18:0, 2-18:1) transport, ER membrane-Golgi membrane, no gene assigned.
- mannosylinositol phosphorylceramide A (C24) [Golgi] + 1-phosphatidyl-1D-myo-inositol (1-18:1, 2-18:1) [Golgi membrane] → inositol phosphomannosylinositol phosphoceramide A (C24) [Golgi] + diglyceride (1-18:1, 2-18:1) [Golgi membrane]. inositolphosphotransferase (PI (1-18:1, 2-18:1) MIPC-A (C24)) (EC 2.-.-.-), encoded by Lachancea_fermentati@Seq_2241.
- diglyceride (1-18:1, 2-18:1) [endoplasmic reticulum membrane] ⇌ diglyceride (1-18:1, 2-18:1) [Golgi membrane]. diglyceride (1-18:1, 2-18:1) transport, ER membrane-Golgi membrane, no gene assigned.
- mannosylinositol phosphorylceramide A (C24) [Golgi] → 1.05641 mannosylinositol phosphorylceramide backbone [Golgi] + 0.284483 C18:0 chain [cytoplasm] + 0.368644 C24:0 chain [cytoplasm]. mannosylinositol phosphorylceramide A (C24) [Golgi] SLIME rxn, no gene assigned. NOTES: pseudo-reaction part of the SLIMEr formalism (PR #112); units in mg/gDWh
- mannosylinositol phosphorylceramide backbone [Golgi] → mannosylinositol phosphorylceramide backbone [cytoplasm]. mannosylinositol phosphorylceramide transport, no gene assigned. NOTES: pseudo-reaction part of the SLIMEr formalism (PR #112); units in mg/gDWh
- mannosylinositol phosphorylceramide A (C24) [Golgi] ⇌ mannosylinositol phosphorylceramide A (C24) [endoplasmic reticulum]. MIPC transport, no gene assigned.
- GDP-alpha-D-mannose + inositol-P-ceramide A (C26) → GDP + mannosylinositol phosphorylceramide A (C26) in the Golgi. MIPC synthase (EC 2.-.-.-, 2.4.-.-), encoded by A0A1G4MCF9_LACFM and A0A1G4MI43_LACFM.
- mannosylinositol phosphorylceramide A (C26) [Golgi] + 1-phosphatidyl-1D-myo-inositol (1-16:0, 2-16:1) [Golgi membrane] → inositol phosphomannosylinositol phosphoceramide A (C26) [Golgi] + diglyceride (1-16:0, 2-16:1) [Golgi membrane]. inositolphosphotransferase (PI (1-16:0, 2-16:1) MIPC-A (C26)) (EC 2.-.-.-), encoded by Lachancea_fermentati@Seq_2241.
- inositol phosphomannosylinositol phosphoceramide A (C26) [Golgi] → 1.32658 inositol phosphomannosylinositol phosphoceramide backbone [Golgi] + 0.284483 C18:0 chain [cytoplasm] + 0.396698 C26:0 chain [cytoplasm]. inositol phosphomannosylinositol phosphoceramide A (C26) [Golgi] SLIME rxn, no gene assigned. NOTES: pseudo-reaction part of the SLIMEr formalism (PR #112); units in mg/gDWh
- inositol phosphomannosylinositol phosphoceramide A (C26) [Golgi] ⇌ inositol phosphomannosylinositol phosphoceramide A (C26) [endoplasmic reticulum]. M(IP)2C transport, no gene assigned.
- mannosylinositol phosphorylceramide A (C26) [Golgi] + 1-phosphatidyl-1D-myo-inositol (1-16:1, 2-16:1) [Golgi membrane] → inositol phosphomannosylinositol phosphoceramide A (C26) [Golgi] + diglyceride (1-16:1, 2-16:1) [Golgi membrane]. inositolphosphotransferase (PI (1-16:1, 2-16:1) MIPC-A (C26)) (EC 2.-.-.-), encoded by Lachancea_fermentati@Seq_2241.
- mannosylinositol phosphorylceramide A (C26) [Golgi] + 1-phosphatidyl-1D-myo-inositol (1-18:0, 2-16:1) [Golgi membrane] → inositol phosphomannosylinositol phosphoceramide A (C26) [Golgi] + diglyceride (1-18:0, 2-16:1) [Golgi membrane]. inositolphosphotransferase (PI (1-18:0, 2-16:1) MIPC-A (C26)) (EC 2.-.-.-), encoded by Lachancea_fermentati@Seq_2241.
- mannosylinositol phosphorylceramide A (C26) [Golgi] + 1-phosphatidyl-1D-myo-inositol (1-18:1, 2-16:1) [Golgi membrane] → inositol phosphomannosylinositol phosphoceramide A (C26) [Golgi] + diglyceride (1-18:1, 2-16:1) [Golgi membrane]. inositolphosphotransferase (PI (1-18:1, 2-16:1) MIPC-A (C26)) (EC 2.-.-.-), encoded by Lachancea_fermentati@Seq_2241.
- mannosylinositol phosphorylceramide A (C26) [Golgi] + 1-phosphatidyl-1D-myo-inositol (1-16:0, 2-18:1) [Golgi membrane] → inositol phosphomannosylinositol phosphoceramide A (C26) [Golgi] + diglyceride (1-16:0, 2-18:1) [Golgi membrane]. inositolphosphotransferase (PI (1-16:0, 2-18:1) MIPC-A (C26)) (EC 2.-.-.-), encoded by Lachancea_fermentati@Seq_2241.
- mannosylinositol phosphorylceramide A (C26) [Golgi] + 1-phosphatidyl-1D-myo-inositol (1-16:1, 2-18:1) [Golgi membrane] → inositol phosphomannosylinositol phosphoceramide A (C26) [Golgi] + diglyceride (1-16:1, 2-18:1) [Golgi membrane]. inositolphosphotransferase (PI (1-16:1, 2-18:1) MIPC-A (C26)) (EC 2.-.-.-), encoded by Lachancea_fermentati@Seq_2241.
- mannosylinositol phosphorylceramide A (C26) [Golgi] + 1-phosphatidyl-1D-myo-inositol (1-18:0, 2-18:1) [Golgi membrane] → inositol phosphomannosylinositol phosphoceramide A (C26) [Golgi] + diglyceride (1-18:0, 2-18:1) [Golgi membrane]. inositolphosphotransferase (PI (1-18:0, 2-18:1) MIPC-A (C26)) (EC 2.-.-.-), encoded by Lachancea_fermentati@Seq_2241.
- mannosylinositol phosphorylceramide A (C26) [Golgi] + 1-phosphatidyl-1D-myo-inositol (1-18:1, 2-18:1) [Golgi membrane] → inositol phosphomannosylinositol phosphoceramide A (C26) [Golgi] + diglyceride (1-18:1, 2-18:1) [Golgi membrane]. inositolphosphotransferase (PI (1-18:1, 2-18:1) MIPC-A (C26)) (EC 2.-.-.-), encoded by Lachancea_fermentati@Seq_2241.
- mannosylinositol phosphorylceramide A (C26) [Golgi] → 1.08446 mannosylinositol phosphorylceramide backbone [Golgi] + 0.284483 C18:0 chain [cytoplasm] + 0.396698 C26:0 chain [cytoplasm]. mannosylinositol phosphorylceramide A (C26) [Golgi] SLIME rxn, no gene assigned. NOTES: pseudo-reaction part of the SLIMEr formalism (PR #112); units in mg/gDWh
- mannosylinositol phosphorylceramide A (C26) [Golgi] ⇌ mannosylinositol phosphorylceramide A (C26) [endoplasmic reticulum]. MIPC transport, no gene assigned.
- GDP-alpha-D-mannose + inositol-P-ceramide B' (C24) → GDP + mannosylinositol phosphorylceramide B' (C24) in the Golgi. MIPC synthase (EC 2.-.-.-, 2.4.-.-), encoded by A0A1G4MCF9_LACFM and A0A1G4MI43_LACFM.
- mannosylinositol phosphorylceramide B' (C24) [Golgi] + 1-phosphatidyl-1D-myo-inositol (1-16:0, 2-16:1) [Golgi membrane] → inositol phosphomannosylinositol phosphoceramide B' (C24) [Golgi] + diglyceride (1-16:0, 2-16:1) [Golgi membrane]. inositolphosphotransferase (PI (1-16:0, 2-16:1) MIPC-B' (C24)) (EC 2.-.-.-), encoded by Lachancea_fermentati@Seq_2241.
- inositol phosphomannosylinositol phosphoceramide B' (C24) [Golgi] → 1.31453 inositol phosphomannosylinositol phosphoceramide backbone [Golgi] + 0.284483 C18:0 chain [cytoplasm] + 0.368644 C24:0 chain [cytoplasm]. inositol phosphomannosylinositol phosphoceramide B' (C24) [Golgi] SLIME rxn, no gene assigned. NOTES: pseudo-reaction part of the SLIMEr formalism (PR #112); units in mg/gDWh
- inositol phosphomannosylinositol phosphoceramide B' (C24) [Golgi] ⇌ inositol phosphomannosylinositol phosphoceramide B' (C24) [endoplasmic reticulum]. M(IP)2C transport, no gene assigned.
- mannosylinositol phosphorylceramide B' (C24) [Golgi] + 1-phosphatidyl-1D-myo-inositol (1-16:1, 2-16:1) [Golgi membrane] → inositol phosphomannosylinositol phosphoceramide B' (C24) [Golgi] + diglyceride (1-16:1, 2-16:1) [Golgi membrane]. inositolphosphotransferase (PI (1-16:1, 2-16:1) MIPC-B' (C24)) (EC 2.-.-.-), encoded by Lachancea_fermentati@Seq_2241.
- mannosylinositol phosphorylceramide B' (C24) [Golgi] + 1-phosphatidyl-1D-myo-inositol (1-18:0, 2-16:1) [Golgi membrane] → inositol phosphomannosylinositol phosphoceramide B' (C24) [Golgi] + diglyceride (1-18:0, 2-16:1) [Golgi membrane]. inositolphosphotransferase (PI (1-18:0, 2-16:1) MIPC-B' (C24)) (EC 2.-.-.-), encoded by Lachancea_fermentati@Seq_2241.
- mannosylinositol phosphorylceramide B' (C24) [Golgi] + 1-phosphatidyl-1D-myo-inositol (1-18:1, 2-16:1) [Golgi membrane] → inositol phosphomannosylinositol phosphoceramide B' (C24) [Golgi] + diglyceride (1-18:1, 2-16:1) [Golgi membrane]. inositolphosphotransferase (PI (1-18:1, 2-16:1) MIPC-B' (C24)) (EC 2.-.-.-), encoded by Lachancea_fermentati@Seq_2241.
- mannosylinositol phosphorylceramide B' (C24) [Golgi] + 1-phosphatidyl-1D-myo-inositol (1-16:0, 2-18:1) [Golgi membrane] → inositol phosphomannosylinositol phosphoceramide B' (C24) [Golgi] + diglyceride (1-16:0, 2-18:1) [Golgi membrane]. inositolphosphotransferase (PI (1-16:0, 2-18:1) MIPC-B' (C24)) (EC 2.-.-.-), encoded by Lachancea_fermentati@Seq_2241.
- mannosylinositol phosphorylceramide B' (C24) [Golgi] + 1-phosphatidyl-1D-myo-inositol (1-16:1, 2-18:1) [Golgi membrane] → inositol phosphomannosylinositol phosphoceramide B' (C24) [Golgi] + diglyceride (1-16:1, 2-18:1) [Golgi membrane]. inositolphosphotransferase (PI (1-16:1, 2-18:1) MIPC-B' (C24)) (EC 2.-.-.-), encoded by Lachancea_fermentati@Seq_2241.
- mannosylinositol phosphorylceramide B' (C24) [Golgi] + 1-phosphatidyl-1D-myo-inositol (1-18:0, 2-18:1) [Golgi membrane] → inositol phosphomannosylinositol phosphoceramide B' (C24) [Golgi] + diglyceride (1-18:0, 2-18:1) [Golgi membrane]. inositolphosphotransferase (PI (1-18:0, 2-18:1) MIPC-B' (C24)) (EC 2.-.-.-), encoded by Lachancea_fermentati@Seq_2241.
- mannosylinositol phosphorylceramide B' (C24) [Golgi] + 1-phosphatidyl-1D-myo-inositol (1-18:1, 2-18:1) [Golgi membrane] → inositol phosphomannosylinositol phosphoceramide B' (C24) [Golgi] + diglyceride (1-18:1, 2-18:1) [Golgi membrane]. inositolphosphotransferase (PI (1-18:1, 2-18:1) MIPC-B' (C24)) (EC 2.-.-.-), encoded by Lachancea_fermentati@Seq_2241.
- mannosylinositol phosphorylceramide B' (C24) [Golgi] → 1.07241 mannosylinositol phosphorylceramide backbone [Golgi] + 0.284483 C18:0 chain [cytoplasm] + 0.368644 C24:0 chain [cytoplasm]. mannosylinositol phosphorylceramide B' (C24) [Golgi] SLIME rxn, no gene assigned. NOTES: pseudo-reaction part of the SLIMEr formalism (PR #112); units in mg/gDWh
- mannosylinositol phosphorylceramide B' (C24) [Golgi] ⇌ mannosylinositol phosphorylceramide B' (C24) [endoplasmic reticulum]. MIPC transport, no gene assigned.
- GDP-alpha-D-mannose + inositol-P-ceramide B' (C26) → GDP + mannosylinositol phosphorylceramide B' (C26) in the Golgi. MIPC synthase (EC 2.-.-.-, 2.4.-.-), encoded by A0A1G4MCF9_LACFM and A0A1G4MI43_LACFM.
- mannosylinositol phosphorylceramide B' (C26) [Golgi] + 1-phosphatidyl-1D-myo-inositol (1-16:0, 2-16:1) [Golgi membrane] → inositol phosphomannosylinositol phosphoceramide B' (C26) [Golgi] + diglyceride (1-16:0, 2-16:1) [Golgi membrane]. inositolphosphotransferase (PI (1-16:0, 2-16:1) MIPC-B' (C26)) (EC 2.-.-.-), encoded by Lachancea_fermentati@Seq_2241.
- inositol phosphomannosylinositol phosphoceramide B' (C26) [Golgi] → 1.34258 inositol phosphomannosylinositol phosphoceramide backbone [Golgi] + 0.284483 C18:0 chain [cytoplasm] + 0.396698 C26:0 chain [cytoplasm]. inositol phosphomannosylinositol phosphoceramide B' (C26) [Golgi] SLIME rxn, no gene assigned. NOTES: pseudo-reaction part of the SLIMEr formalism (PR #112); units in mg/gDWh
- inositol phosphomannosylinositol phosphoceramide B' (C26) [Golgi] ⇌ inositol phosphomannosylinositol phosphoceramide B' (C26) [endoplasmic reticulum]. M(IP)2C transport, no gene assigned.
- mannosylinositol phosphorylceramide B' (C26) [Golgi] + 1-phosphatidyl-1D-myo-inositol (1-16:1, 2-16:1) [Golgi membrane] → inositol phosphomannosylinositol phosphoceramide B' (C26) [Golgi] + diglyceride (1-16:1, 2-16:1) [Golgi membrane]. inositolphosphotransferase (PI (1-16:1, 2-16:1) MIPC-B' (C26)) (EC 2.-.-.-), encoded by Lachancea_fermentati@Seq_2241.
- mannosylinositol phosphorylceramide B' (C26) [Golgi] + 1-phosphatidyl-1D-myo-inositol (1-18:0, 2-16:1) [Golgi membrane] → inositol phosphomannosylinositol phosphoceramide B' (C26) [Golgi] + diglyceride (1-18:0, 2-16:1) [Golgi membrane]. inositolphosphotransferase (PI (1-18:0, 2-16:1) MIPC-B' (C26)) (EC 2.-.-.-), encoded by Lachancea_fermentati@Seq_2241.
- mannosylinositol phosphorylceramide B' (C26) [Golgi] + 1-phosphatidyl-1D-myo-inositol (1-18:1, 2-16:1) [Golgi membrane] → inositol phosphomannosylinositol phosphoceramide B' (C26) [Golgi] + diglyceride (1-18:1, 2-16:1) [Golgi membrane]. inositolphosphotransferase (PI (1-18:1, 2-16:1) MIPC-B' (C26)) (EC 2.-.-.-), encoded by Lachancea_fermentati@Seq_2241.
- mannosylinositol phosphorylceramide B' (C26) [Golgi] + 1-phosphatidyl-1D-myo-inositol (1-16:0, 2-18:1) [Golgi membrane] → inositol phosphomannosylinositol phosphoceramide B' (C26) [Golgi] + diglyceride (1-16:0, 2-18:1) [Golgi membrane]. inositolphosphotransferase (PI (1-16:0, 2-18:1) MIPC-B' (C26)) (EC 2.-.-.-), encoded by Lachancea_fermentati@Seq_2241.
- mannosylinositol phosphorylceramide B' (C26) [Golgi] + 1-phosphatidyl-1D-myo-inositol (1-16:1, 2-18:1) [Golgi membrane] → inositol phosphomannosylinositol phosphoceramide B' (C26) [Golgi] + diglyceride (1-16:1, 2-18:1) [Golgi membrane]. inositolphosphotransferase (PI (1-16:1, 2-18:1) MIPC-B' (C26)) (EC 2.-.-.-), encoded by Lachancea_fermentati@Seq_2241.
- mannosylinositol phosphorylceramide B' (C26) [Golgi] + 1-phosphatidyl-1D-myo-inositol (1-18:0, 2-18:1) [Golgi membrane] → inositol phosphomannosylinositol phosphoceramide B' (C26) [Golgi] + diglyceride (1-18:0, 2-18:1) [Golgi membrane]. inositolphosphotransferase (PI (1-18:0, 2-18:1) MIPC-B' (C26)) (EC 2.-.-.-), encoded by Lachancea_fermentati@Seq_2241.
- mannosylinositol phosphorylceramide B' (C26) [Golgi] + 1-phosphatidyl-1D-myo-inositol (1-18:1, 2-18:1) [Golgi membrane] → inositol phosphomannosylinositol phosphoceramide B' (C26) [Golgi] + diglyceride (1-18:1, 2-18:1) [Golgi membrane]. inositolphosphotransferase (PI (1-18:1, 2-18:1) MIPC-B' (C26)) (EC 2.-.-.-), encoded by Lachancea_fermentati@Seq_2241.
- mannosylinositol phosphorylceramide B' (C26) [Golgi] → 1.10046 mannosylinositol phosphorylceramide backbone [Golgi] + 0.284483 C18:0 chain [cytoplasm] + 0.396698 C26:0 chain [cytoplasm]. mannosylinositol phosphorylceramide B' (C26) [Golgi] SLIME rxn, no gene assigned. NOTES: pseudo-reaction part of the SLIMEr formalism (PR #112); units in mg/gDWh
- mannosylinositol phosphorylceramide B' (C26) [Golgi] ⇌ mannosylinositol phosphorylceramide B' (C26) [endoplasmic reticulum]. MIPC transport, no gene assigned.
- GDP-alpha-D-mannose + inositol-P-ceramide B (C24) → GDP + mannosylinositol phosphorylceramide B (C24) in the Golgi. MIPC synthase (EC 2.-.-.-, 2.4.-.-), encoded by A0A1G4MCF9_LACFM and A0A1G4MI43_LACFM.
- mannosylinositol phosphorylceramide B (C24) [Golgi] + 1-phosphatidyl-1D-myo-inositol (1-16:0, 2-16:1) [Golgi membrane] → inositol phosphomannosylinositol phosphoceramide B (C24) [Golgi] + diglyceride (1-16:0, 2-16:1) [Golgi membrane]. inositolphosphotransferase (PI (1-16:0, 2-16:1) MIPC-B (C24)) (EC 2.-.-.-), encoded by Lachancea_fermentati@Seq_2241.
- inositol phosphomannosylinositol phosphoceramide B (C24) [Golgi] → 1.31453 inositol phosphomannosylinositol phosphoceramide backbone [Golgi] + 0.284483 C18:0 chain [cytoplasm] + 0.368644 C24:0 chain [cytoplasm]. inositol phosphomannosylinositol phosphoceramide B (C24) [Golgi] SLIME rxn, no gene assigned. NOTES: pseudo-reaction part of the SLIMEr formalism (PR #112); units in mg/gDWh
- inositol phosphomannosylinositol phosphoceramide B (C24) [Golgi] ⇌ inositol phosphomannosylinositol phosphoceramide B (C24) [endoplasmic reticulum]. M(IP)2C transport, no gene assigned.
- mannosylinositol phosphorylceramide B (C24) [Golgi] + 1-phosphatidyl-1D-myo-inositol (1-16:1, 2-16:1) [Golgi membrane] → inositol phosphomannosylinositol phosphoceramide B (C24) [Golgi] + diglyceride (1-16:1, 2-16:1) [Golgi membrane]. inositolphosphotransferase (PI (1-16:1, 2-16:1) MIPC-B (C24)) (EC 2.-.-.-), encoded by Lachancea_fermentati@Seq_2241.
- mannosylinositol phosphorylceramide B (C24) [Golgi] + 1-phosphatidyl-1D-myo-inositol (1-18:0, 2-16:1) [Golgi membrane] → inositol phosphomannosylinositol phosphoceramide B (C24) [Golgi] + diglyceride (1-18:0, 2-16:1) [Golgi membrane]. inositolphosphotransferase (PI (1-18:0, 2-16:1) MIPC-B (C24)) (EC 2.-.-.-), encoded by Lachancea_fermentati@Seq_2241.
- mannosylinositol phosphorylceramide B (C24) [Golgi] + 1-phosphatidyl-1D-myo-inositol (1-18:1, 2-16:1) [Golgi membrane] → inositol phosphomannosylinositol phosphoceramide B (C24) [Golgi] + diglyceride (1-18:1, 2-16:1) [Golgi membrane]. inositolphosphotransferase (PI (1-18:1, 2-16:1) MIPC-B (C24)) (EC 2.-.-.-), encoded by Lachancea_fermentati@Seq_2241.
- mannosylinositol phosphorylceramide B (C24) [Golgi] + 1-phosphatidyl-1D-myo-inositol (1-16:0, 2-18:1) [Golgi membrane] → inositol phosphomannosylinositol phosphoceramide B (C24) [Golgi] + diglyceride (1-16:0, 2-18:1) [Golgi membrane]. inositolphosphotransferase (PI (1-16:0, 2-18:1) MIPC-B (C24)) (EC 2.-.-.-), encoded by Lachancea_fermentati@Seq_2241.
- mannosylinositol phosphorylceramide B (C24) [Golgi] + 1-phosphatidyl-1D-myo-inositol (1-16:1, 2-18:1) [Golgi membrane] → inositol phosphomannosylinositol phosphoceramide B (C24) [Golgi] + diglyceride (1-16:1, 2-18:1) [Golgi membrane]. inositolphosphotransferase (PI (1-16:1, 2-18:1) MIPC-B (C24)) (EC 2.-.-.-), encoded by Lachancea_fermentati@Seq_2241.
- mannosylinositol phosphorylceramide B (C24) [Golgi] + 1-phosphatidyl-1D-myo-inositol (1-18:0, 2-18:1) [Golgi membrane] → inositol phosphomannosylinositol phosphoceramide B (C24) [Golgi] + diglyceride (1-18:0, 2-18:1) [Golgi membrane]. inositolphosphotransferase (PI (1-18:0, 2-18:1) MIPC-B (C24)) (EC 2.-.-.-), encoded by Lachancea_fermentati@Seq_2241.
- mannosylinositol phosphorylceramide B (C24) [Golgi] + 1-phosphatidyl-1D-myo-inositol (1-18:1, 2-18:1) [Golgi membrane] → inositol phosphomannosylinositol phosphoceramide B (C24) [Golgi] + diglyceride (1-18:1, 2-18:1) [Golgi membrane]. inositolphosphotransferase (PI (1-18:1, 2-18:1) MIPC-B (C24)) (EC 2.-.-.-), encoded by Lachancea_fermentati@Seq_2241.
- mannosylinositol phosphorylceramide B (C24) [Golgi] → 1.07241 mannosylinositol phosphorylceramide backbone [Golgi] + 0.284483 C18:0 chain [cytoplasm] + 0.368644 C24:0 chain [cytoplasm]. mannosylinositol phosphorylceramide B (C24) [Golgi] SLIME rxn, no gene assigned. NOTES: pseudo-reaction part of the SLIMEr formalism (PR #112); units in mg/gDWh
- mannosylinositol phosphorylceramide B (C24) [Golgi] ⇌ mannosylinositol phosphorylceramide B (C24) [endoplasmic reticulum]. MIPC transport, no gene assigned.
- GDP-alpha-D-mannose + inositol-P-ceramide B (C26) → GDP + mannosylinositol phosphorylceramide B (C26) in the Golgi. MIPC synthase (EC 2.-.-.-, 2.4.-.-), encoded by A0A1G4MCF9_LACFM and A0A1G4MI43_LACFM.
- mannosylinositol phosphorylceramide B (C26) [Golgi] + 1-phosphatidyl-1D-myo-inositol (1-16:0, 2-16:1) [Golgi membrane] → inositol phosphomannosylinositol phosphoceramide B (C26) [Golgi] + diglyceride (1-16:0, 2-16:1) [Golgi membrane]. inositolphosphotransferase (PI (1-16:0, 2-16:1) MIPC-B (C26)) (EC 2.-.-.-), encoded by Lachancea_fermentati@Seq_2241.
- inositol phosphomannosylinositol phosphoceramide B (C26) [Golgi] → 1.34258 inositol phosphomannosylinositol phosphoceramide backbone [Golgi] + 0.284483 C18:0 chain [cytoplasm] + 0.396698 C26:0 chain [cytoplasm]. inositol phosphomannosylinositol phosphoceramide B (C26) [Golgi] SLIME rxn, no gene assigned. NOTES: pseudo-reaction part of the SLIMEr formalism (PR #112); units in mg/gDWh
- inositol phosphomannosylinositol phosphoceramide B (C26) [Golgi] ⇌ inositol phosphomannosylinositol phosphoceramide B (C26) [endoplasmic reticulum]. M(IP)2C transport, no gene assigned.
- mannosylinositol phosphorylceramide B (C26) [Golgi] + 1-phosphatidyl-1D-myo-inositol (1-16:1, 2-16:1) [Golgi membrane] → inositol phosphomannosylinositol phosphoceramide B (C26) [Golgi] + diglyceride (1-16:1, 2-16:1) [Golgi membrane]. inositolphosphotransferase (PI (1-16:1, 2-16:1) MIPC-B (C26)) (EC 2.-.-.-), encoded by Lachancea_fermentati@Seq_2241.
- mannosylinositol phosphorylceramide B (C26) [Golgi] + 1-phosphatidyl-1D-myo-inositol (1-18:0, 2-16:1) [Golgi membrane] → inositol phosphomannosylinositol phosphoceramide B (C26) [Golgi] + diglyceride (1-18:0, 2-16:1) [Golgi membrane]. inositolphosphotransferase (PI (1-18:0, 2-16:1) MIPC-B (C26)) (EC 2.-.-.-), encoded by Lachancea_fermentati@Seq_2241.
- mannosylinositol phosphorylceramide B (C26) [Golgi] + 1-phosphatidyl-1D-myo-inositol (1-18:1, 2-16:1) [Golgi membrane] → inositol phosphomannosylinositol phosphoceramide B (C26) [Golgi] + diglyceride (1-18:1, 2-16:1) [Golgi membrane]. inositolphosphotransferase (PI (1-18:1, 2-16:1) MIPC-B (C26)) (EC 2.-.-.-), encoded by Lachancea_fermentati@Seq_2241.
- mannosylinositol phosphorylceramide B (C26) [Golgi] + 1-phosphatidyl-1D-myo-inositol (1-16:0, 2-18:1) [Golgi membrane] → inositol phosphomannosylinositol phosphoceramide B (C26) [Golgi] + diglyceride (1-16:0, 2-18:1) [Golgi membrane]. inositolphosphotransferase (PI (1-16:0, 2-18:1) MIPC-B (C26)) (EC 2.-.-.-), encoded by Lachancea_fermentati@Seq_2241.
- mannosylinositol phosphorylceramide B (C26) [Golgi] + 1-phosphatidyl-1D-myo-inositol (1-16:1, 2-18:1) [Golgi membrane] → inositol phosphomannosylinositol phosphoceramide B (C26) [Golgi] + diglyceride (1-16:1, 2-18:1) [Golgi membrane]. inositolphosphotransferase (PI (1-16:1, 2-18:1) MIPC-B (C26)) (EC 2.-.-.-), encoded by Lachancea_fermentati@Seq_2241.
- mannosylinositol phosphorylceramide B (C26) [Golgi] + 1-phosphatidyl-1D-myo-inositol (1-18:0, 2-18:1) [Golgi membrane] → inositol phosphomannosylinositol phosphoceramide B (C26) [Golgi] + diglyceride (1-18:0, 2-18:1) [Golgi membrane]. inositolphosphotransferase (PI (1-18:0, 2-18:1) MIPC-B (C26)) (EC 2.-.-.-), encoded by Lachancea_fermentati@Seq_2241.
- mannosylinositol phosphorylceramide B (C26) [Golgi] + 1-phosphatidyl-1D-myo-inositol (1-18:1, 2-18:1) [Golgi membrane] → inositol phosphomannosylinositol phosphoceramide B (C26) [Golgi] + diglyceride (1-18:1, 2-18:1) [Golgi membrane]. inositolphosphotransferase (PI (1-18:1, 2-18:1) MIPC-B (C26)) (EC 2.-.-.-), encoded by Lachancea_fermentati@Seq_2241.
- mannosylinositol phosphorylceramide B (C26) [Golgi] → 1.10046 mannosylinositol phosphorylceramide backbone [Golgi] + 0.284483 C18:0 chain [cytoplasm] + 0.396698 C26:0 chain [cytoplasm]. mannosylinositol phosphorylceramide B (C26) [Golgi] SLIME rxn, no gene assigned. NOTES: pseudo-reaction part of the SLIMEr formalism (PR #112); units in mg/gDWh
- mannosylinositol phosphorylceramide B (C26) [Golgi] ⇌ mannosylinositol phosphorylceramide B (C26) [endoplasmic reticulum]. MIPC transport, no gene assigned.
- GDP-alpha-D-mannose + inositol-P-ceramide C (C24) → GDP + mannosylinositol phosphorylceramide C (C24) in the Golgi. MIPC synthase (EC 2.-.-.-, 2.4.-.-), encoded by A0A1G4MCF9_LACFM and A0A1G4MI43_LACFM.
- mannosylinositol phosphorylceramide C (C24) [Golgi] + 1-phosphatidyl-1D-myo-inositol (1-16:0, 2-16:1) [Golgi membrane] → inositol phosphomannosylinositol phosphoceramide C (C24) [Golgi] + diglyceride (1-16:0, 2-16:1) [Golgi membrane]. inositolphosphotransferase (PI (1-16:0, 2-16:1) MIPC-C (C24)) (EC 2.-.-.-), encoded by Lachancea_fermentati@Seq_2241.
- inositol phosphomannosylinositol phosphoceramide C (C24) [Golgi] → 1.33053 inositol phosphomannosylinositol phosphoceramide backbone [Golgi] + 0.284483 C18:0 chain [cytoplasm] + 0.368644 C24:0 chain [cytoplasm]. inositol phosphomannosylinositol phosphoceramide C (C24) [Golgi] SLIME rxn, no gene assigned. NOTES: pseudo-reaction part of the SLIMEr formalism (PR #112); units in mg/gDWh
- inositol phosphomannosylinositol phosphoceramide C (C24) [Golgi] ⇌ inositol phosphomannosylinositol phosphoceramide C (C24) [endoplasmic reticulum]. M(IP)2C transport, no gene assigned.
- mannosylinositol phosphorylceramide C (C24) [Golgi] + 1-phosphatidyl-1D-myo-inositol (1-16:1, 2-16:1) [Golgi membrane] → inositol phosphomannosylinositol phosphoceramide C (C24) [Golgi] + diglyceride (1-16:1, 2-16:1) [Golgi membrane]. inositolphosphotransferase (PI (1-16:1, 2-16:1) MIPC-C (C24)) (EC 2.-.-.-), encoded by Lachancea_fermentati@Seq_2241.
- mannosylinositol phosphorylceramide C (C24) [Golgi] + 1-phosphatidyl-1D-myo-inositol (1-18:0, 2-16:1) [Golgi membrane] → inositol phosphomannosylinositol phosphoceramide C (C24) [Golgi] + diglyceride (1-18:0, 2-16:1) [Golgi membrane]. inositolphosphotransferase (PI (1-18:0, 2-16:1) MIPC-C (C24)) (EC 2.-.-.-), encoded by Lachancea_fermentati@Seq_2241.
- mannosylinositol phosphorylceramide C (C24) [Golgi] + 1-phosphatidyl-1D-myo-inositol (1-18:1, 2-16:1) [Golgi membrane] → inositol phosphomannosylinositol phosphoceramide C (C24) [Golgi] + diglyceride (1-18:1, 2-16:1) [Golgi membrane]. inositolphosphotransferase (PI (1-18:1, 2-16:1) MIPC-C (C24)) (EC 2.-.-.-), encoded by Lachancea_fermentati@Seq_2241.
- mannosylinositol phosphorylceramide C (C24) [Golgi] + 1-phosphatidyl-1D-myo-inositol (1-16:0, 2-18:1) [Golgi membrane] → inositol phosphomannosylinositol phosphoceramide C (C24) [Golgi] + diglyceride (1-16:0, 2-18:1) [Golgi membrane]. inositolphosphotransferase (PI (1-16:0, 2-18:1) MIPC-C (C24)) (EC 2.-.-.-), encoded by Lachancea_fermentati@Seq_2241.
- mannosylinositol phosphorylceramide C (C24) [Golgi] + 1-phosphatidyl-1D-myo-inositol (1-16:1, 2-18:1) [Golgi membrane] → inositol phosphomannosylinositol phosphoceramide C (C24) [Golgi] + diglyceride (1-16:1, 2-18:1) [Golgi membrane]. inositolphosphotransferase (PI (1-16:1, 2-18:1) MIPC-C (C24)) (EC 2.-.-.-), encoded by Lachancea_fermentati@Seq_2241.
- mannosylinositol phosphorylceramide C (C24) [Golgi] + 1-phosphatidyl-1D-myo-inositol (1-18:0, 2-18:1) [Golgi membrane] → inositol phosphomannosylinositol phosphoceramide C (C24) [Golgi] + diglyceride (1-18:0, 2-18:1) [Golgi membrane]. inositolphosphotransferase (PI (1-18:0, 2-18:1) MIPC-C (C24)) (EC 2.-.-.-), encoded by Lachancea_fermentati@Seq_2241.
- mannosylinositol phosphorylceramide C (C24) [Golgi] + 1-phosphatidyl-1D-myo-inositol (1-18:1, 2-18:1) [Golgi membrane] → inositol phosphomannosylinositol phosphoceramide C (C24) [Golgi] + diglyceride (1-18:1, 2-18:1) [Golgi membrane]. inositolphosphotransferase (PI (1-18:1, 2-18:1) MIPC-C (C24)) (EC 2.-.-.-), encoded by Lachancea_fermentati@Seq_2241.
- mannosylinositol phosphorylceramide C (C24) [Golgi] → 1.08841 mannosylinositol phosphorylceramide backbone [Golgi] + 0.284483 C18:0 chain [cytoplasm] + 0.368644 C24:0 chain [cytoplasm]. mannosylinositol phosphorylceramide C (C24) [Golgi] SLIME rxn, no gene assigned. NOTES: pseudo-reaction part of the SLIMEr formalism (PR #112); units in mg/gDWh
- mannosylinositol phosphorylceramide C (C24) [Golgi] ⇌ mannosylinositol phosphorylceramide C (C24) [endoplasmic reticulum]. MIPC transport, no gene assigned.
- GDP-alpha-D-mannose + inositol-P-ceramide C (C26) → GDP + mannosylinositol phosphorylceramide C (C26) in the Golgi. MIPC synthase (EC 2.-.-.-, 2.4.-.-), encoded by A0A1G4MCF9_LACFM and A0A1G4MI43_LACFM.
- mannosylinositol phosphorylceramide C (C26) [Golgi] + 1-phosphatidyl-1D-myo-inositol (1-16:0, 2-16:1) [Golgi membrane] → inositol phosphomannosylinositol phosphoceramide C (C26) [Golgi] + diglyceride (1-16:0, 2-16:1) [Golgi membrane]. inositolphosphotransferase (PI (1-16:0, 2-16:1) MIPC-C (C26)) (EC 2.-.-.-), encoded by Lachancea_fermentati@Seq_2241.
- inositol phosphomannosylinositol phosphoceramide C (C26) [Golgi] → 1.35858 inositol phosphomannosylinositol phosphoceramide backbone [Golgi] + 0.284483 C18:0 chain [cytoplasm] + 0.396698 C26:0 chain [cytoplasm]. inositol phosphomannosylinositol phosphoceramide C (C26) [Golgi] SLIME rxn, no gene assigned. NOTES: pseudo-reaction part of the SLIMEr formalism (PR #112); units in mg/gDWh
- inositol phosphomannosylinositol phosphoceramide C (C26) [Golgi] ⇌ inositol phosphomannosylinositol phosphoceramide C (C26) [endoplasmic reticulum]. M(IP)2C transport, no gene assigned.